Path2Models BMID000000141627: Steroid hormone biosynthesis
Organism: Anopheles gambiae str. PEST
11 reactions and 10 genes.
The model assigns no subsystems; reactions are grouped by the KEGG pathway of their KEGG reaction, so a group may be only a fragment of its pathway. Arrows are two-way because the pipeline did not curate directions.

- H(+) + NADH(2-) + 17alpha-hydroxyprogesterone <-> 17alpha-hydroxypregnenolone + NAD(+) in the intracellular. 17alpha-Hydroxypregnenolone:NAD+ 3-oxidoreductase (EC 1.1.1.145, 5.3.3.1), encoded by AgaP_AGAP006654.
- H(+) + NADH(2-) + androstenedione <-> dehydroepiandrosterone + NAD(+) in the intracellular. 3beta-Hydroxyandrost-5-en-17-one:NAD+ 3-oxidoreductase/delta5-delta-4 isomerase (EC 1.1.1.145, 5.3.3.1), encoded by AgaP_AGAP006654.
- H(+) + NADH(2-) + progesterone <-> pregnenolone + NAD(+) in the intracellular. Pregnenolone:NAD+ 3-oxidoreductase (EC 1.1.1.145, 1.1.1.51, 5.3.3.1), encoded by AgaP_AGAP006654.
- H2O + an oxidized flavoprotein + 17beta-estradiol + formate <-> a reduced flavoprotein + 19-oxo-testosterone + dioxygen in the intracellular. 19-oxotestosterone,reduced-flavoprotein:oxygen oxidoreductase (aromatizing, formate-forming) (EC 1.14.14.1), encoded by MetaCyc_GDCH_19451_MONOMER or MetaCyc_GDCH_25256_MONOMER or MetaCyc_GDCH_25257_MONOMER or MetaCyc_GDCH_25258_MONOMER.
- H2O + an oxidized flavoprotein + estrone + formate <-> a reduced flavoprotein + 3,17-dioxoandrost-4-en-19-al + dioxygen in the intracellular. 19-oxoandrostenedione,reduced-flavoprotein:oxygen oxidoreductase (aromatizing, formate-forming) (EC 1.14.14.1), encoded by MetaCyc_GDCH_19451_MONOMER or MetaCyc_GDCH_25256_MONOMER or MetaCyc_GDCH_25257_MONOMER or MetaCyc_GDCH_25258_MONOMER.
- H2O + an oxidized flavoprotein + 19-hydroxyandrost-4-ene-3,17-dione <-> a reduced flavoprotein + androstenedione + dioxygen in the intracellular. androstenedione,reduced-flavoprotein:oxygen 19-oxidoreductase (EC 1.14.14.1), encoded by MetaCyc_GDCH_19451_MONOMER or MetaCyc_GDCH_25256_MONOMER or MetaCyc_GDCH_25257_MONOMER or MetaCyc_GDCH_25258_MONOMER.
- 2 H2O + an oxidized flavoprotein + 3,17-dioxoandrost-4-en-19-al <-> a reduced flavoprotein + dioxygen + 19-hydroxyandrost-4-ene-3,17-dione in the intracellular. 19-hydroxyandrostenedione,reduced-flavoprotein:oxygen 19-oxidoreductase (EC 1.14.14.1), encoded by MetaCyc_GDCH_19451_MONOMER or MetaCyc_GDCH_25256_MONOMER or MetaCyc_GDCH_25257_MONOMER or MetaCyc_GDCH_25258_MONOMER.
- 2 H2O + an oxidized flavoprotein + 19-oxo-testosterone <-> a reduced flavoprotein + 19-hydroxytestosterone + dioxygen in the intracellular. 19-hydroxytestosterone,reduced-flavoprotein:oxygen 19-oxidoreductase (EC 1.14.14.1), encoded by MetaCyc_GDCH_19451_MONOMER or MetaCyc_GDCH_25256_MONOMER or MetaCyc_GDCH_25257_MONOMER or MetaCyc_GDCH_25258_MONOMER.
- H2O + an oxidized flavoprotein + 19-hydroxytestosterone <-> a reduced flavoprotein + testosterone + dioxygen in the intracellular. testosterone,reduced-flavoprotein:oxygen 19-oxidoreductase (EC 1.14.14.1), encoded by MetaCyc_GDCH_19451_MONOMER or MetaCyc_GDCH_25256_MONOMER or MetaCyc_GDCH_25257_MONOMER or MetaCyc_GDCH_25258_MONOMER.
- H2O + 16alpha-hydroxyestrone + NADP(+) <-> H(+) + estrone + dioxygen + NADPH in the intracellular. R02356 (EC 1.14.14.1), encoded by AgaP_AGAP000818 or AgaP_AGAP012294 or AgaP_AGAP012295 or AgaP_AGAP012296.
- H(+) + testosterone + NADPH <-> NADP(+) + 17beta-hydroxy-5alpha-androstan-3-one in the intracellular. 5beta-dihydrotestosterone:NADP+ 4,5-oxidoreductase (EC 1.3.1.22, 1.3.1.3, 1.3.1.30, 1.3.99.5), encoded by MetaCyc_GDCH_33185_MONOMER.